# IL1B
Organism: Equus caballus
Protein name: Interleukin-1 beta

Receptors in cell-cell communication lists:
- IL1R1: listed by ConnectomeDB2025; inferred from the human pair; PMID 9062193, 9820540
- IL1R2: listed by ConnectomeDB2025; inferred from the human pair; PMID 7878046
- IL1RAP: listed by ConnectomeDB2025; inferred from the human pair; PMID 11418113, 9820540
- ITGA5: listed by ConnectomeDB2025; inferred from the human pair; PMID 29030430
- ITGAV: listed by ConnectomeDB2025; inferred from the human pair; PMID 29030430
- ITGB1: listed by ConnectomeDB2025; inferred from the human pair; PMID 29030430
- ITGB3: listed by ConnectomeDB2025; inferred from the human pair; PMID 29030430